A KEGG organism pathway
Organism: Aurantivibrio plasticivorans 4NK60-0013 (Prokaryotes > Bacteria > other Gammaproteobacteria > Cellvibrionales)
Projected from a reference pathway through KEGG orthologs, so not all of it need apply to this organism.
Only part of this genome's gene assignments is listed here.

Genes
- crp (NBRC116180_09460): CRP/FNR family transcriptional regulator, cyclic AMP receptor protein [K10914]

The pathway described above: Quorum sensing - Aurantivibrio plasticivorans 4NK60-0013
KEGG pathway aplv02024
Class: Cellular Processes > Cellular community - prokaryotes

Quorum sensing (QS) is a regulatory system that allows bacteria to share information about cell density and adjust gene expression accordingly. All QS bacteria produce and release chemical signal molecules called autoinducers (AIs) that increase in concentration as a function of cell density. The most commonly studied AIs belong to one of the following three categories: acylated homoserine lactones, also referred to as AI-1, used by Gram-negative bacteria; peptide signals, used by Gram-positive bacteria; and AI-2, used by both Gram-negative and Gram-positive bacteria. QS can be divided into at least 4 steps: production of AIs by the bacterial cell; release of AIs, either actively or passively, into the surrounding environment; recognition of AIs by specific receptors; and leading to changes in gene regulation once they exceed a threshold concentration. The processes controlled by QS include virulence, competence, conjugation, antibiotic production, motility, sporulation, and biofilm formation.
